EMBL GEMs Leptotrichia trevisanii DSM 22070: Membrane Lipid Metabolism
Organism: Leptotrichia trevisanii DSM 22070
17 reactions and 4 genes.
The model file names no subsystems; reactions are grouped by the subsystem or pathway that their identifiers have in BiGG, VMH, KEGG or MetaCyc, so a group may be only a fragment of its pathway.

1. 3-cis-2-trans-enoyl-CoA isomerase (CTECOAI7), EC 5.3.3.8
   Hexadecenoyl-CoA (n-C16:1CoA) <-> Trans-Hexadec-2-enoyl-CoA  (cytosol)

2. 3-hydroxyacyl-CoA dehydratase (3-hydroxyhexadecanoyl-CoA) (ECOAH7), EC 4.2.1.74
   (S)-3-Hydroxyhexadecanoyl-CoA <-> H2O + Trans-Hexadec-2-enoyl-CoA  (cytosol)

3. 3-cis-2-trans-enoyl-CoA isomerase (CTECOAI8), EC 5.3.3.8
   Octadecenoyl-CoA (n-C18:1CoA) <-> Trans-Octadec-2-enoyl-CoA  (cytosol)

4. 3-hydroxyacyl-CoA dehydratase (3-hydroxyoctadecanoyl-CoA) (ECOAH8), EC 4.2.1.134
   (S)-3-Hydroxyoctadecanoyl-CoA <-> H2O + Trans-Octadec-2-enoyl-CoA  (cytosol)

5. 3-hydroxyacyl-CoA dehydrogenase (3-oxooctadecanoyl-CoA) (HACD8i), EC 1.1.1.35
   (S)-3-Hydroxyoctadecanoyl-CoA + NAD+ -> 3-Oxooctadecanoyl-CoA + H+ + NADH  (cytosol)

6. Acetyl-CoA acyltransferase (hexadecanoyl-CoA), (r) (ACACT8r)
   3-Oxooctadecanoyl-CoA + CoA <-> Acetyl-CoA + Palmitoyl-CoA (n-C16:0CoA)  (cytosol)

7. Acetyl-CoA C-acetyltransferase (ACACT1r), EC 2.3.1.9
   2 Acetyl-CoA <-> Acetoacetyl-CoA + CoA  (cytosol)

8. Acetyl-CoA C-acyltransferase (tetradecanoyl-CoA) (r) (ACACT7r), EC 2.3.1.9
   Acetyl-CoA + Tetradecanoyl-CoA (n-C14:0CoA) <-> 3-Oxohexadecanoyl-CoA + CoA  (cytosol)

9. 3-hydroxyacyl-CoA dehydrogenase (3-oxohexadecanoyl-CoA) (HACD7), EC 1.1.1.35
   3-Oxohexadecanoyl-CoA + H+ + NADH <-> (S)-3-Hydroxyhexadecanoyl-CoA + NAD+  (cytosol)

10. Acetyl-CoA carboxylase (ACCOAC), EC 6.4.1.2
   Acetyl-CoA + ATP + Bicarbonate -> ADP + H+ + Malonyl-CoA + Phosphate  (cytosol)

11. Malonyl-CoA-ACP transacylase (MCOATA), EC 2.3.1.86
   Acyl carrier protein + Malonyl-CoA <-> CoA + Malonyl-[acyl-carrier protein]  (cytosol)

12. Fatty acid biosynthesis (n-C12:0) (C120SN)
   Acetoacetyl-ACP + 14 H+ + 4 Malonyl-[acyl-carrier protein] + 10 NADPH -> 4 Acyl carrier protein + 4 CO2 + Dodecanoyl-ACP (n-C12:0ACP) + 5 H2O + 10 NADP+  (cytosol)

13. Acetyl-CoA ACP transacylase (ACOATA), EC 2.3.1.86
   Acyl carrier protein + Acetyl-CoA <-> Acetyl-ACP + CoA  (cytosol)
   Genes: WP_026748315.1 or WP_026748391.1 or (WP_026748316.1 and WP_026748391.1)

14. Beta-ketoacyl-ACP synthase (KAS14), EC 2.3.1.86
   Acetyl-ACP + H+ + Malonyl-[acyl-carrier protein] -> Acyl carrier protein + Acetoacetyl-ACP + CO2  (cytosol)
   Genes: WP_026748315.1 or WP_026748391.1 or (WP_026748315.1 and WP_026748391.1)

15. 3-hydroxy-myristoyl-ACP synthesis (KAS16)
   Dodecanoyl-ACP (n-C12:0ACP) + 2 H+ + Malonyl-[acyl-carrier protein] + NADPH -> (R)-3-Hydroxytetradecanoyl-[acyl-carrier protein] + Acyl carrier protein + CO2 + NADP+  (cytosol)
   Genes: WP_026747859.1 and WP_026748315.1 and WP_026748391.1

16. Beta-ketoacyl-ACP synthase (2) (KAS15), EC 2.3.1.180
   Acetyl-CoA + H+ + Malonyl-[acyl-carrier protein] -> Acetoacetyl-ACP + CO2 + CoA  (cytosol)
   Genes: WP_026748315.1 or WP_026748391.1 or (WP_026748315.1 and WP_026748391.1)

17. Malonyl-ACP decarboxylase (MACPD), EC 4.1.1.87
   H+ + Malonyl-[acyl-carrier protein] -> Acetyl-ACP + CO2  (cytosol)
   Genes: WP_026748315.1 or WP_026748391.1

Genes: WP_026748315.1, WP_026748391.1, WP_026748316.1, WP_026747859.1